CTP biosynthesis via salvage pathway in Herpetotheres cachinnans

Class: Pyrimidine metabolism. Proteins placed by automatic annotation (unreviewed entries).

Sub-pathway: CTP from cytidine
Step 1 of 3: uridine/cytidine kinase (EC 2.7.1.48). Genes: Uckl1_0 (HERCAC_R06510, A0A7L0GNA8), Uck1 (HERCAC_R11212, A0A7L0GQP8), Uck2 (HERCAC_R10313, A0A7L0H3T3)
  cytidine + ATP = CMP + ADP + H(+) [RHEA:24674]
  uridine + ATP = UMP + ADP + H(+) [RHEA:16825]
